AGORA2 Enterococcus gallinarum ERR2221347: Nucleotide interconversion
Organism: Enterococcus gallinarum ERR2221347
51 reactions and 28 genes.

reaction | equation | compartment | EC | gene rule | PMID
2,3-Cyclic UMP 3-nucleotidohydrolase | 2,3-cyclic UMP(1-) + Water → 3-UMP(2-) + proton | cytosol | 3.1.4.16 | ERR2221347.contigs.RAST.CDS.723 | -
2,3-Cyclic CMP 3-nucleotidohydrolase | 2,3-Cyclic CMP + Water → 3-cmp + proton | cytosol | 3.1.4.16 | ERR2221347.contigs.RAST.CDS.723 | -
2,3-Cyclic AMP 3-nucleotidohydrolase | 2,3-Cyclic AMP + Water → 3-AMP(2-) + proton | cytosol | 3.1.4.16 | ERR2221347.contigs.RAST.CDS.723 | -
2,3-Cyclic GMP 3-nucleotidohydrolase | 2,3-Cyclic GMP + Water → 3-GMP + proton | cytosol | 3.1.4.16 | ERR2221347.contigs.RAST.CDS.723 | -
Adenylate Kinase | AMP + ATP ⇌ 2 ADP | cytosol | 2.7.4.3 | ERR2221347.contigs.RAST.CDS.1980 | -
Adenylate Cyclase | ATP → 3,5-cyclic AMP(1-) + Diphosphate | cytosol | 4.6.1.1 | ERR2221347.contigs.RAST.CDS.1336 or ERR2221347.contigs.RAST.CDS.1336 | -
ADPribose Diphosphatase | ADPribose + Water → AMP + 2 proton + alpha-D-Ribose 5-phosphate | cytosol | 3.6.1.13 | ERR2221347.contigs.RAST.CDS.808 | -
3, 5-Bisphosphate Nucleotidase | Water + adenosine 3,5-bismonophosphate(4-) → AMP + hydrogenphosphate | cytosol | 3.1.3.7, 3.1.3.97 | - | -
ATPcytidine 5-Phosphotransferase | ATP + Cytidine → ADP + CMP + proton | cytosol | 2.7.1.213, 2.7.1.48 | ERR2221347.contigs.RAST.CDS.767 | -
cytidine kinase (GTP) | Cytidine + GTP → CMP + GDP + proton | cytosol | 2.7.1.213, 2.7.1.48 | ERR2221347.contigs.RAST.CDS.767 | -
ITPcytidine 5-phosphotransferase | Cytidine + ITP(3-) → CMP + proton + IDP(3-) | cytosol | 2.7.4.14 | ERR2221347.contigs.RAST.CDS.1513 | -
Cytidylate Kinase (CMP) | ATP + CMP ⇌ ADP + CDP | cytosol | 2.7.4.14, 2.7.4.25 | ERR2221347.contigs.RAST.CDS.1513 | -
Nucleoside-Diphosphate Kinase (ATP:CDP) | ATP + CDP ⇌ ADP + CTP | cytosol | 2.7.4.6 | - | -
ribonucleoside-triphosphate reductase (CTP) | CTP + Reduced thioredoxin → dCTP + Water + Oxidized thioredoxin | cytosol | 1.17.4.2 | ERR2221347.contigs.RAST.CDS.1279 | -
Ribonucleoside-Diphosphate Reductase (CDP) | CDP + Reduced thioredoxin → dCDP + Water + Oxidized thioredoxin | cytosol | 1.17.4.1 | ERR2221347.contigs.RAST.CDS.452 and ERR2221347.contigs.RAST.CDS.2313 and ERR2221347.contigs.RAST.CDS.453 | -
Cytidylate Kinase (dCMP) | ATP + dCMP ⇌ ADP + dCDP | cytosol | 2.7.4.13, 2.7.4.14, 2.7.4.25 | ERR2221347.contigs.RAST.CDS.1513 | -
Deoxyadenosine Deaminase | 2-deoxyadenosine + Water + proton → Deoxyinosine + Ammonium | cytosol | 3.5.4.4 | ERR2221347.contigs.RAST.CDS.2346 or ERR2221347.contigs.RAST.CDS.2924 | -
Deoxyadenosine Kinase | ATP + 2-deoxyadenosine → ADP + dAMP(2-) + proton | cytosol | 2.7.1.145, 2.7.1.74, 2.7.1.76 | (ERR2221347.contigs.RAST.CDS.692 or ERR2221347.contigs.RAST.CDS.3101) and (ERR2221347.contigs.RAST.CDS.692 or ERR2221347.contigs.RAST.CDS.3101) | -
ATP:AMP Phosphotransferase Ec:2.7.4.11 | ATP + dAMP(2-) ⇌ ADP + dADP | cytosol | 2.7.4.11 | ERR2221347.contigs.RAST.CDS.1980 | -
guanylate kinase (GMPdATP) | dATP + GMP ⇌ dADP + GDP | cytosol | 2.7.4.8 | ERR2221347.contigs.RAST.CDS.568 | -
Deoxyuridine Kinase (ATP:Deoxyuridine) | ATP + Deoxyuridine → ADP + dUMP + proton | cytosol | 2.7.1.145, 2.7.1.21 | ERR2221347.contigs.RAST.CDS.787 | -
Thymidylate Synthase | dUMP + 5,10-Methylenetetrahydrofolate → 7,8-Dihydrofolate + dTMP | cytosol | 2.1.1.45 | ERR2221347.contigs.RAST.CDS.1403 | -
DTMP Kinase | ATP + dTMP → ADP + dTDP | cytosol | 2.7.4.12, 2.7.4.13, 2.7.4.9 | ERR2221347.contigs.RAST.CDS.1292 | -
Nucleoside-Diphosphate Kinase (ATP:dTDP) | ATP + dTDP ⇌ ADP + dTTP | cytosol | 2.7.4.6 | - | -
Deoxyuridine Phosphorylase | Deoxyuridine + hydrogenphosphate ⇌ 2-Deoxy-D-ribose 1-phosphate + uracil | cytosol | 2.4.2.1, 2.4.2.2, 2.4.2.3, 2.4.2.4 | (ERR2221347.contigs.RAST.CDS.1943 or ERR2221347.contigs.RAST.CDS.1944) or ERR2221347.contigs.RAST.CDS.1935 | -
Guanosine ribohydrolase | Guanosine + Water → Guanine + D-ribose | cytosol | 3.2.2.1 | ERR2221347.contigs.RAST.CDS.973 | -
Inosine hydrolase | Water + Inosine → Hypoxanthine + D-ribose | cytosol | 3.2.2.8 | ERR2221347.contigs.RAST.CDS.973 | -
Nucleoside-Diphosphate Kinase (ATP:GDP) | ATP + GDP ⇌ ADP + GTP | cytosol | 2.7.4.6 | - | -
Nucleoside-Diphosphate Kinase (ATP:UDP) | ATP + UDP ⇌ ADP + UTP | cytosol | 2.7.4.6 | - | -
CTP Synthase (NH3) | ATP + Ammonium + UTP → ADP + CTP + 2 proton + hydrogenphosphate | cytosol | 6.3.4.2 | ERR2221347.contigs.RAST.CDS.480 | -
UTPcytidine 5-phosphotransferase | Cytidine + UTP → CMP + proton + UDP | cytosol | 2.7.1.48 | ERR2221347.contigs.RAST.CDS.767 | -
ribonucleoside-triphosphate reductase (UTP) | Reduced thioredoxin + UTP → dUTP + Water + Oxidized thioredoxin | cytosol | 1.17.4.2 | ERR2221347.contigs.RAST.CDS.1279 | -
Purine-Nucleoside Phosphorylase (Adenosine) | Adenosine + hydrogenphosphate ⇌ Adenine + alpha-D-Ribose 1-phosphate | cytosol | 2.4.2.1 | ERR2221347.contigs.RAST.CDS.1943 or ERR2221347.contigs.RAST.CDS.1944 | -
Purine-Nucleoside Phosphorylase (Xanthosine) | hydrogenphosphate + xanthosine ⇌ alpha-D-Ribose 1-phosphate + Xanthine | cytosol | 2.4.2.-, 2.4.2.1 | ERR2221347.contigs.RAST.CDS.1944 or ERR2221347.contigs.RAST.CDS.1943 | -
Ribonucleoside-Diphosphate Reductase (ADP) | ADP + Reduced thioredoxin → dADP + Water + Oxidized thioredoxin | cytosol | 1.17.4.1 | ERR2221347.contigs.RAST.CDS.452 and ERR2221347.contigs.RAST.CDS.2313 and ERR2221347.contigs.RAST.CDS.453 | -
Ribonucleoside-Diphosphate Reductase (GDP) | GDP + Reduced thioredoxin → dGDP + Water + Oxidized thioredoxin | cytosol | 1.17.4.1 | ERR2221347.contigs.RAST.CDS.453 and ERR2221347.contigs.RAST.CDS.2313 and ERR2221347.contigs.RAST.CDS.452 | -
Deoxyguanylate Kinase (dGMP:ATP) | ATP + dGMP ⇌ ADP + dGDP | cytosol | 2.7.4.12, 2.7.4.13, 2.7.4.8 | ERR2221347.contigs.RAST.CDS.568 | -
Ribonucleoside-Diphosphate Reductase (UDP) | Reduced thioredoxin + UDP → dUDP + Water + Oxidized thioredoxin | cytosol | 1.17.4.1 | ERR2221347.contigs.RAST.CDS.2313 and ERR2221347.contigs.RAST.CDS.453 and ERR2221347.contigs.RAST.CDS.452 | -
ribonucleoside-triphosphate reductase (ATP) | ATP + Reduced thioredoxin → dATP + Water + Oxidized thioredoxin | cytosol | 1.17.4.2 | ERR2221347.contigs.RAST.CDS.1279 | -
ribonucleoside-triphosphate reductase (GTP) | GTP + Reduced thioredoxin → dGTP + Water + Oxidized thioredoxin | cytosol | 1.17.4.2 | ERR2221347.contigs.RAST.CDS.1279 | -
Nucleoside triphosphate tripolyhydrolase | dGTP + Water → Deoxyguanosine + triphosphate(5-) | cytosol | 3.1.5.1 | ERR2221347.contigs.RAST.CDS.2401 | -
ATP:Deoxyguanosine 5-Phosphotransferase | ATP + Deoxyguanosine → ADP + dGMP + proton | cytosol | 2.7.1.113 | (ERR2221347.contigs.RAST.CDS.692 or ERR2221347.contigs.RAST.CDS.3101) and (ERR2221347.contigs.RAST.CDS.3101 or ERR2221347.contigs.RAST.CDS.692) | -
adenylate kinase (Inorganic triphosphate) | AMP + triphosphate(5-) ⇌ ADP + Diphosphate | cytosol | 2.7.4.3 | ERR2221347.contigs.RAST.CDS.1980 | -
Thymidine Kinase (ATP:Thymidine) | ATP + Thymidine → ADP + dTMP + proton | cytosol | 2.7.1.145, 2.7.1.21 | ERR2221347.contigs.RAST.CDS.787 | -
UMP Kinase | ATP + UMP ⇌ ADP + UDP | cytosol | 2.7.4.14, 2.7.4.22, 2.7.4.4 | - | -
Xanthosine hydrolase | Water + xanthosine → D-ribose + Xanthine | cytosol | 3.2.2.8 | ERR2221347.contigs.RAST.CDS.973 | -
Adenylosuccinate Synthase | L-aspartate + GTP + IMP → N6-(1,2-Dicarboxyethyl)-AMP + GDP + 2 proton + hydrogenphosphate | cytosol | 6.3.4.4 | ERR2221347.contigs.RAST.CDS.281 | -
Guanylate Kinase (GMP:ATP) | ATP + GMP ⇌ ADP + GDP | cytosol | 2.7.4.8 | ERR2221347.contigs.RAST.CDS.568 | -
GMP Reductase | GMP + 2 proton + Nicotinamide adenine dinucleotide phosphate - reduced → IMP + Nicotinamide adenine dinucleotide phosphate + Ammonium | cytosol | 1.7.1.7 | ERR2221347.contigs.RAST.CDS.1184 | -
IMP Dehydrogenase | Water + IMP + Nicotinamide adenine dinucleotide → proton + Nicotinamide adenine dinucleotide - reduced + Xanthosine 5-phosphate | cytosol | 1.1.1.205 | ERR2221347.contigs.RAST.CDS.312 | -
GMP Synthase | ATP + L-glutamine + Water + Xanthosine 5-phosphate → AMP + L-glutamate + GMP + 2 proton + Diphosphate | cytosol | 6.3.5.2 | ERR2221347.contigs.RAST.CDS.1930 | -

Genes: ERR2221347.contigs.RAST.CDS.723, ERR2221347.contigs.RAST.CDS.1980, ERR2221347.contigs.RAST.CDS.1336, ERR2221347.contigs.RAST.CDS.808, ERR2221347.contigs.RAST.CDS.281, ERR2221347.contigs.RAST.CDS.480, ERR2221347.contigs.RAST.CDS.767, ERR2221347.contigs.RAST.CDS.1513, ERR2221347.contigs.RAST.CDS.2346, ERR2221347.contigs.RAST.CDS.2924, ERR2221347.contigs.RAST.CDS.692, ERR2221347.contigs.RAST.CDS.3101, ERR2221347.contigs.RAST.CDS.568, ERR2221347.contigs.RAST.CDS.1292, ERR2221347.contigs.RAST.CDS.787, ERR2221347.contigs.RAST.CDS.1943, ERR2221347.contigs.RAST.CDS.1944, ERR2221347.contigs.RAST.CDS.1935, ERR2221347.contigs.RAST.CDS.1184, ERR2221347.contigs.RAST.CDS.1930, ERR2221347.contigs.RAST.CDS.973, ERR2221347.contigs.RAST.CDS.312, ERR2221347.contigs.RAST.CDS.2401, ERR2221347.contigs.RAST.CDS.452, ERR2221347.contigs.RAST.CDS.2313, ERR2221347.contigs.RAST.CDS.453, ERR2221347.contigs.RAST.CDS.1279, ERR2221347.contigs.RAST.CDS.1403